Organism: Dromas ardeola. Proteins placed by automatic annotation (unreviewed entries).

Other members. Genes: Uba3 (DROARD_R11926, A0A7K5X3N5), Nae1 (DROARD_R13316, A0A7K5XW79)

Pathway: protein neddylation (protein modification) in Dromas ardeola.
